Organism: Danio rerio

Receptors in cell-cell communication lists:
IL1R1_IL1RAP: listed by CellChatDB; IL1 signalling; secreted signaling; KEGG: mmu04060
IL1RL2_IL1RAP: listed by CellChatDB; IL1 signalling; secreted signaling; KEGG: mmu04060
il1rap: listed by ConnectomeDB2025; inferred from the human pair; PMID 14734551
sigirr: listed by ConnectomeDB2025; inferred from the human pair; PMID 25729923
zmp:0000000936: listed by ConnectomeDB2025; inferred from the human pair; PMID 9062194, 14734551, 30452921, 11466363, 29180446, 25729923

Ligand: il1fma